Pathway: Pyrimidine metabolism - Delphinapterus leucas (beluga whale)
KEGG pathway dle00240
Organism: Delphinapterus leucas (beluga whale) (Eukaryotes > Animals > Mammals > Artiodactyla)
Genes are placed on KEGG's reference pathway by orthology. The organism may not use every step.
Class: Metabolism > Nucleotide metabolism

Pyrimidine degradation, uracil => beta-alanine, thymine => 3-aminoisobutanoate (module M00046, complete in this genome):
1. Uracil <=> 5,6-Dihydrouracil. 5,6-Dihydrouracil + NADP+ <=> Uracil + NADPH + H+ (R00978, EC 1.3.1.2). Catalysed by dihydropyrimidine dehydrogenase (NADP+): DPYD (111164012).
2. 5,6-Dihydrouracil <=> 3-Ureidopropionate. 5,6-Dihydrouracil + H2O <=> 3-Ureidopropionate (R02269, EC 3.5.2.2). Catalysed by dihydropyrimidinase: DPYS (111180351).
3. 3-Ureidopropionate => beta-Alanine. 3-Ureidopropionate + H2O <=> beta-Alanine + CO2 + Ammonia (R00905, EC 3.5.1.6). Catalysed by beta-ureidopropionase: UPB1 (111163012).
4. New starting compound: Thymine <=> (R)-5,6-Dihydrothymine. (R)-5,6-Dihydrothymine + NADP+ <=> Thymine + NADPH + H+ (R01415, EC 1.3.1.2). Catalysed by dihydropyrimidine dehydrogenase (NADP+): DPYD.
5. (R)-5,6-Dihydrothymine <=> (R)-3-Ureidoisobutyrate. (R)-5,6-Dihydrothymine + H2O <=> (R)-3-Ureidoisobutyrate (R03055, EC 3.5.2.2). Catalysed by dihydropyrimidinase: DPYS.
6. (R)-3-Ureidoisobutyrate => (R)-3-Amino-2-methylpropanoate. (R)-3-Ureidoisobutyrate + H2O <=> (R)-3-Amino-2-methylpropanoate + CO2 + Ammonia (R04666, EC 3.5.1.6). Catalysed by beta-ureidopropionase: UPB1.

Pyrimidine deoxyribonucleotide biosynthesis, UDP => dTTP (module M00938, complete in this genome):
1. UDP => dUDP. dUDP + Thioredoxin disulfide + H2O <=> Thioredoxin + UDP (R02018, EC 1.17.4.1). Catalysed by ribonucleoside-diphosphate reductase subunit M1: RRM1 (111170548); ribonucleoside-diphosphate reductase subunit M2: RRM2 (111164455), RRM2B (111180369), 115803136.
2. dUDP <=> dUTP. ATP + dUDP <=> ADP + dUTP (R02331, EC 2.7.4.6). Catalysed by nucleoside-diphosphate kinase: NME2 (111166327), NME1 (111166328), NME7 (111167388), NME6 (111174436), NME4 (111185100), NME3 (111185157); adenylate/nucleoside-diphosphate kinase: AK9 (111164514).
3. dUTP => dUMP. dUTP + H2O <=> dUMP + Diphosphate (R02100, EC 3.6.1.23). Catalysed by dUTP diphosphatase: DUT (111181622).
4. dUMP => dTMP. dUMP + 5,10-Methylenetetrahydrofolate <=> Dihydrofolate + dTMP (R02101, EC 2.1.1.45). Catalysed by thymidylate synthase: TYMS (111181448).
5. dTMP => dTDP. ATP + dTMP <=> ADP + dTDP (R02094, EC 2.7.4.9). Catalysed by dTMP kinase: DTYMK (111172018).
6. dTDP <=> dTTP. ATP + dTDP <=> ADP + dTTP (R02093, EC 2.7.4.6). Catalysed by nucleoside-diphosphate kinase: NME2, NME1, NME7, NME6, NME4, NME3; adenylate/nucleoside-diphosphate kinase: AK9.

Pyrimidine ribonucleotide biosynthesis, UMP => UDP/UTP,CDP/CTP (module M00052, complete in this genome):
1. UMP <=> UDP. ATP + UMP <=> ADP + UDP (R00158, EC 2.7.4.14). Catalysed by UMP-CMP kinase: CMPK1 (111175780); UMP-CMP kinase 2, mitochondrial: CMPK2 (111171354).
2. UDP <=> UTP. ATP + UDP <=> ADP + UTP (R00156, EC 2.7.4.6). Catalysed by nucleoside-diphosphate kinase: NME2, NME1, NME7, NME6, NME4, NME3; adenylate/nucleoside-diphosphate kinase: AK9.
3. UTP => CTP. ATP + UTP + Ammonia <=> ADP + Orthophosphate + CTP (R00571, EC 6.3.4.2). Catalysed by CTP synthase: CTPS2 (111168928), CTPS1 (111175664). Alternatively: ATP + UTP + L-Glutamine + H2O <=> ADP + Orthophosphate + CTP + L-Glutamate (R00573, EC 6.3.4.2). Catalysed by CTP synthase: CTPS2, CTPS1.
4. CTP <=> CDP. ATP + CDP <=> ADP + CTP (R00570, EC 2.7.4.6). Catalysed by nucleoside-diphosphate kinase: NME2, NME1, NME7, NME6, NME4, NME3; adenylate/nucleoside-diphosphate kinase: AK9.

Deoxyribonucleotide biosynthesis, ADP/GDP/CDP/UDP => dATP/dGTP/dCTP/dUTP (module M00053, complete in this genome):
1. ADP => dADP. dADP + Thioredoxin disulfide + H2O <=> Thioredoxin + ADP (R02017, EC 1.17.4.1). Catalysed by ribonucleoside-diphosphate reductase subunit M1: RRM1; ribonucleoside-diphosphate reductase subunit M2: RRM2, RRM2B, 115803136.
2. dADP => dATP. ATP + dADP <=> ADP + dATP (R01137, EC 2.7.4.6). Catalysed by nucleoside-diphosphate kinase: NME2, NME1, NME7, NME6, NME4, NME3; adenylate/nucleoside-diphosphate kinase: AK9.
3. New starting compound: GDP => dGDP. dGDP + Thioredoxin disulfide + H2O <=> GDP + Thioredoxin (R02019, EC 1.17.4.1). Catalysed by ribonucleoside-diphosphate reductase subunit M1: RRM1; ribonucleoside-diphosphate reductase subunit M2: RRM2, RRM2B, 115803136.
4. dGDP => dGTP. ATP + dGDP <=> ADP + dGTP (R01857, EC 2.7.4.6). Catalysed by nucleoside-diphosphate kinase: NME2, NME1, NME7, NME6, NME4, NME3; adenylate/nucleoside-diphosphate kinase: AK9.
5. New starting compound: CDP => dCDP. dCDP + Thioredoxin disulfide + H2O <=> Thioredoxin + CDP (R02024, EC 1.17.4.1). Catalysed by ribonucleoside-diphosphate reductase subunit M1: RRM1; ribonucleoside-diphosphate reductase subunit M2: RRM2, RRM2B, 115803136.
6. dCDP <=> dCTP. ATP + dCDP <=> ADP + dCTP (R02326, EC 2.7.4.6). Catalysed by nucleoside-diphosphate kinase: NME2, NME1, NME7, NME6, NME4, NME3; adenylate/nucleoside-diphosphate kinase: AK9.
7. New starting compound: UDP => dUDP. Reaction R02018 (RRM1, RRM2, RRM2B, 115803136), as in step 1 of module M00938.
8. dUDP <=> dUTP. Reaction R02331 (NME2, NME1, NME7, NME6, NME4, NME3, AK9), as in step 2 of module M00938.

De novo pyrimidine biosynthesis, glutamine (+ PRPP) => UMP (module M00051, partly present):
1. L-Glutamine => Carbamoyl phosphate. 2 ATP + L-Glutamine + HCO3- + H2O <=> 2 ADP + Orthophosphate + L-Glutamate + Carbamoyl phosphate (R00575, EC 6.3.5.5). Catalysed by carbamoyl-phosphate synthase / aspartate carbamoyltransferase / dihydroorotase: CAD (111174963).
2. Carbamoyl phosphate => N-Carbamoyl-L-aspartate. Carbamoyl phosphate + L-Aspartate <=> Orthophosphate + N-Carbamoyl-L-aspartate (R01397, EC 2.1.3.2). Catalysed by carbamoyl-phosphate synthase / aspartate carbamoyltransferase / dihydroorotase: CAD.
3. N-Carbamoyl-L-aspartate <=> (S)-Dihydroorotate. (S)-Dihydroorotate + H2O <=> N-Carbamoyl-L-aspartate (R01993, EC 3.5.2.3). Catalysed by carbamoyl-phosphate synthase / aspartate carbamoyltransferase / dihydroorotase: CAD.
4. (S)-Dihydroorotate <=> Orotate. (S)-Dihydroorotate + Quinone <=> Orotate + Hydroquinone (R01868, EC 1.3.5.2). Catalysed by dihydroorotate dehydrogenase: DHODH (111179560).
5. Orotate + 5-Phospho-alpha-D-ribose 1-diphosphate <=> Orotidine 5'-phosphate. Orotidine 5'-phosphate + Diphosphate <=> Orotate + 5-Phospho-alpha-D-ribose 1-diphosphate (R01870, EC 2.4.2.10). Catalysed by uridine monophosphate synthetase: UMPS (111171783).
6. Orotidine 5'-phosphate => UMP. Orotidine 5'-phosphate <=> UMP + CO2 (R00965, EC 4.1.1.23). Catalysed by uridine monophosphate synthetase: UMPS.

Further reactions:
* UMP => Uridine. UMP + H2O <=> Uridine + Orthophosphate (R00963, EC 3.1.3.5). Catalysed by 5'-nucleotidase: NT5C1B (111164471), NT5M (111167750), NT5C2 (111172347), NT5C1A (111175632), NT5C (111182840); 5'-nucleotidase: NT5E (111163425).
* Uridine => UMP. ATP + Uridine <=> ADP + UMP (R00964, EC 2.7.1.48). Catalysed by uridine kinase: UCK2 (111170914), UCK1 (111177106), UCKL1 (111186663).
* Uridine => UMP. UTP + Uridine <=> UDP + UMP (R00967). Catalysed by uridine kinase: UCK2, UCK1, UCKL1.
* Uridine => UMP. GTP + Uridine <=> GDP + UMP (R00968, EC 2.7.1.48). Catalysed by uridine kinase: UCK2, UCK1, UCKL1.
* Uridine => UMP. ITP + Uridine <=> IDP + UMP (R00970). Catalysed by uridine kinase: UCK2, UCK1, UCKL1.
* Uridine <=> Uracil. Uridine + Orthophosphate <=> Uracil + alpha-D-Ribose 1-phosphate (R01876, EC 2.4.2.3). Catalysed by uridine phosphorylase: UPP2 (111172776), UPP1 (111184562).
* Uridine => UMP. dGTP + Uridine <=> dGDP + UMP (R01880). Catalysed by uridine kinase: UCK2, UCK1, UCKL1.
* Uridine => UMP. dTTP + Uridine <=> dTDP + UMP (R02097). Catalysed by uridine kinase: UCK2, UCK1, UCKL1.
* Uridine => UMP. dCTP + Uridine <=> dCDP + UMP (R02327). Catalysed by uridine kinase: UCK2, UCK1, UCKL1.
* Uridine => UMP. dUTP + Uridine <=> dUDP + UMP (R02332). Catalysed by uridine kinase: UCK2, UCK1, UCKL1.
* UDP => UMP. UDP + H2O <=> UMP + Orthophosphate (R00155, EC 3.6.1.5, 3.6.1.6). Catalysed by apyrase: ENTPD3 (111169456), ENTPD1 (111172459), ENTPD8 (111176972); ectonucleoside triphosphate diphosphohydrolase 5/6: ENTPD5 (111176268), ENTPD6 (111185033); soluble calcium-activated nucleotidase 1: CANT1 (111182745); ectonucleoside triphosphate diphosphohydrolase 4: ENTPD4 (111185430).
* dUMP => dUDP. ATP + dUMP <=> ADP + dUDP (R02098, EC 2.7.4.9). Catalysed by dTMP kinase: DTYMK.
* dUMP => Deoxyuridine. dUMP + H2O <=> Deoxyuridine + Orthophosphate (R02102, EC 3.1.3.5, 3.1.3.89). Catalysed by 5'-nucleotidase: NT5C1B, NT5M, NT5C2, NT5C1A, NT5C; 5'-deoxynucleotidase: HDDC2 (111165329); 5'-nucleotidase: NT5E.
* Deoxyuridine => dUMP. ATP + Deoxyuridine <=> ADP + dUMP (R02099, EC 2.7.1.21). Catalysed by thymidine kinase: TK2 (111179675), TK1 (111182763).
* Deoxyuridine <=> Uracil. Deoxyuridine + Orthophosphate <=> Uracil + 2-Deoxy-D-ribose 1-phosphate (R02484, EC 2.4.2.3). Catalysed by uridine phosphorylase: UPP2, UPP1.
* dTMP => Thymidine. dTMP + H2O <=> Thymidine + Orthophosphate (R01569, EC 3.1.3.5, 3.1.3.89). Catalysed by 5'-nucleotidase: NT5C1B, NT5M, NT5C2, NT5C1A, NT5C; 5'-deoxynucleotidase: HDDC2; 5'-nucleotidase: NT5E.
* Thymidine => dTMP. ATP + Thymidine <=> ADP + dTMP (R01567, EC 2.7.1.21). Catalysed by thymidine kinase: TK2, TK1.
* dTDP => dTMP. dTDP + H2O <=> dTMP + Orthophosphate (R02092, EC 3.6.1.5). Catalysed by apyrase: ENTPD3, ENTPD1, ENTPD8.
* dTTP => dTDP. dTTP + H2O <=> dTDP + Orthophosphate (R02095, EC 3.6.1.5). Catalysed by apyrase: ENTPD3, ENTPD1, ENTPD8.
* dTTP => dTMP. dTTP + H2O <=> dTMP + Diphosphate (R11323, EC 3.6.1.9, 3.6.1.-). Catalysed by ectonucleotide pyrophosphatase/phosphodiesterase family member 1/3: ENPP3 (111165754), ENPP1 (111165758); putative bifunctional nucleoside triphosphate pyrophosphatase / methyltransferase: ASMTL (111168266).
* UTP => UDP. UTP + H2O <=> UDP + Orthophosphate (R00159, EC 3.6.1.5). Catalysed by apyrase: ENTPD3, ENTPD1, ENTPD8.
* UTP => UMP. UTP + H2O <=> UMP + Diphosphate (R00662, EC 3.6.1.9, 3.6.1.-). Catalysed by ectonucleotide pyrophosphatase/phosphodiesterase family member 1/3: ENPP3, ENPP1; putative bifunctional nucleoside triphosphate pyrophosphatase / methyltransferase: ASMTL.
* CTP => CMP. CTP + H2O <=> CMP + Diphosphate (R00515, EC 3.6.1.9, 3.6.1.-). Catalysed by ectonucleotide pyrophosphatase/phosphodiesterase family member 1/3: ENPP3, ENPP1; putative bifunctional nucleoside triphosphate pyrophosphatase / methyltransferase: ASMTL.
* Cytidine => CMP. ATP + Cytidine <=> ADP + CMP (R00513, EC 2.7.1.48). Catalysed by uridine kinase: UCK2, UCK1, UCKL1.
* CMP => Cytidine. CMP + H2O <=> Cytidine + Orthophosphate (R00511, EC 3.1.3.5, 3.1.3.91). Catalysed by 5'-nucleotidase: NT5C1B, NT5M, NT5C2, NT5C1A, NT5C; 5'-nucleotidase: NT5E; 7-methylguanosine nucleotidase: NT5C3B (111166413), NT5C3A (111179846).
* Cytidine => CMP. UTP + Cytidine <=> UDP + CMP (R00516). Catalysed by uridine kinase: UCK2, UCK1, UCKL1.
* CMP <=> CDP. ATP + CMP <=> ADP + CDP (R00512, EC 2.7.4.14). Catalysed by UMP-CMP kinase: CMPK1; UMP-CMP kinase 2, mitochondrial: CMPK2.
* CDP => CMP. CDP + H2O <=> CMP + Orthophosphate (R00514, EC 3.6.1.5). Catalysed by apyrase: ENTPD3, ENTPD1, ENTPD8.
* dCTP => dCMP. dCTP + H2O <=> dCMP + Diphosphate (R01668, EC 3.6.1.12). Catalysed by dCTP diphosphatase: DCTPP1 (111182144).
* dCMP => dUMP. dCMP + H2O <=> dUMP + Ammonia (R01663, EC 3.5.4.12). Catalysed by dCMP deaminase: DCTD (111173629).
* dCMP => Deoxycytidine. dCMP + H2O <=> Deoxycytidine + Orthophosphate (R01664, EC 3.1.3.5, 3.1.3.89). Catalysed by 5'-nucleotidase: NT5C1B, NT5M, NT5C2, NT5C1A, NT5C; 5'-deoxynucleotidase: HDDC2; 5'-nucleotidase: NT5E.
* Deoxycytidine => dCMP. ATP + Deoxycytidine <=> ADP + dCMP (R01666, EC 2.7.1.74). Catalysed by deoxycitidine/deoxyadenosine/deoxyguanosine kinase: DCK (111187681).
* dCMP <=> dCDP. ATP + dCMP <=> ADP + dCDP (R01665, EC 2.7.4.14). Catalysed by UMP-CMP kinase: CMPK1; UMP-CMP kinase 2, mitochondrial: CMPK2.
* 2'-Deoxy-5-hydroxymethylcytidine-5'-diphosphate => 2'-Deoxy-5-hydroxymethylcytidine-5'-triphosphate. 2'-Deoxy-5-hydroxymethylcytidine-5'-diphosphate + ATP <=> 2'-Deoxy-5-hydroxymethylcytidine-5'-triphosphate + ADP (R00139, EC 2.7.4.6). Catalysed by nucleoside-diphosphate kinase: NME2, NME1, NME7, NME6, NME4, NME3.
* Deoxycytidine => Deoxyuridine. Deoxycytidine + H2O <=> Deoxyuridine + Ammonia (R02485, EC 3.5.4.5). Catalysed by cytidine deaminase: CDA (111163438).
* Cytidine => CMP. GTP + Cytidine <=> GDP + CMP (R00517, EC 2.7.1.48). Catalysed by uridine kinase: UCK2, UCK1, UCKL1.
* Cytidine => CMP. dATP + Cytidine <=> dADP + CMP (R01548). Catalysed by uridine kinase: UCK2, UCK1, UCKL1.
* Cytidine => Uridine. Cytidine + H2O <=> Uridine + Ammonia (R01878, EC 3.5.4.5). Catalysed by cytidine deaminase: CDA.
* Cytidine => CMP. dGTP + Cytidine <=> dGDP + CMP (R02091). Catalysed by uridine kinase: UCK2, UCK1, UCKL1.
* Cytidine => CMP. dCTP + Cytidine <=> dCDP + CMP (R02371). Catalysed by uridine kinase: UCK2, UCK1, UCKL1.
* Cytidine => CMP. dUTP + Cytidine <=> dUDP + CMP (R02372). Catalysed by uridine kinase: UCK2, UCK1, UCKL1.
* CTP => CDP. CTP + H2O <=> CDP + Orthophosphate (R00569, EC 3.6.1.5). Catalysed by apyrase: ENTPD3, ENTPD1, ENTPD8.
* P1,P4-Bis(5'-uridyl) tetraphosphate => UTP. P1,P4-Bis(5'-uridyl) tetraphosphate + H2O <=> UTP + UMP (R00969, EC 3.6.1.17). Catalysed by bis(5'-nucleosidyl)-tetraphosphatase: NUDT2 (111163157).

Compounds on the reference map, across all species:
UDP; DNA; RNA; CMP; CTP; L-Glutamine; UTP; Urea; beta-Alanine; UMP; Uracil; CDP; 5-Phospho-alpha-D-ribose 1-diphosphate; Carbamoyl phosphate; Thymine; Thymidine; 3-Oxopropanoate; dCMP; Orotate; Uridine; (S)-Dihydroorotate; dTDP; dTMP; dUMP; Cytosine; Malonate; 5,6-Dihydrouracil; N-Carbamoyl-L-aspartate; dCTP; dTTP; dUTP; Cytidine; Deoxyuridine; 2-Deoxy-D-ribose 1-phosphate; dCDP; Barbiturate; Deoxycytidine; 3',5'-Cyclic CMP; 3-Hydroxypropanoate; Orotidine 5'-phosphate; Pseudouridine 5'-phosphate; (R)-3-Amino-2-methylpropanoate; dUDP; 3'-UMP; Carbamate; Pseudouridine; Methylmalonate; 2',3'-Cyclic CMP; 2',3'-Cyclic UMP; 5-Methylcytosine; 3-Ureidopropionate; 5-Hydroxymethyldeoxycytidylate; 5-Methylbarbiturate; 3'-CMP; P1,P4-Bis(5'-uridyl) tetraphosphate; 2'-Deoxy-5-hydroxymethylcytidine-5'-diphosphate; 2'-Deoxy-5-hydroxymethylcytidine-5'-triphosphate; 3-Oxo-3-ureidopropanoate; (Z)-3-Ureidoacrylate peracid; (Z)-3-Peroxyaminoacrylate; Aminoacrylate; Ureidoacrylate; 3-Oxo-3-ureidoisobutyrate; (R)-5,6-Dihydrothymine; (R)-3-Ureidoisobutyrate; 3',5'-Cyclic UMP

Modules complete in this genome:
* Pyrimidine degradation, uracil => beta-alanine, thymine => 3-aminoisobutanoate (M00046)
* Pyrimidine ribonucleotide biosynthesis, UMP => UDP/UTP,CDP/CTP (M00052)
* Deoxyribonucleotide biosynthesis, ADP/GDP/CDP/UDP => dATP/dGTP/dCTP/dUTP (M00053)
* Pyrimidine deoxyribonucleotide biosynthesis, UDP => dTTP (M00938)

Related pathways:
* Pentose phosphate pathway; Arginine biosynthesis; Alanine, aspartate and glutamate metabolism; Valine, leucine and isoleucine degradation; beta-Alanine metabolism
